Cellular respiration > glycolysis > cytosolic glycolysis > enolase
Physcomitrium patens, MapMan bin assignment (MapMan store resource 542)

Identifier: 2.1.1.7
Parent bin: Cellular respiration > glycolysis > cytosolic glycolysis

Genes assigned to this bin (1):
- pp3c13_23550v3.1
